N-acetylneuraminate metabolism in Rhadina sibilatrix

Class: Amino-sugar metabolism. Proteins placed by automatic annotation (unreviewed entries).

Member: N-acylneuraminate cytidylyltransferase (EC 2.7.7.43). Genes: Cmas (RHASIB_R02740, A0A7L2MG22)
  an N-acylneuraminate + CTP = a CMP-N-acyl-beta-neuraminate + diphosphate [RHEA:11344]
